One subsystem of EMBL GEMs Sporolactobacillus terrae DSM 11697, a genome-scale metabolic model of Sporolactobacillus terrae DSM 11697: 14 reactions and 18 genes.
The model file names no subsystems; reactions are grouped by the subsystem or pathway that their identifiers have in BiGG, VMH, KEGG or MetaCyc, so a group may be only a fragment of its pathway.

1. Aspartate kinase, EC 2.7.2.4
   L-Aspartate + ATP <=> 4-Phospho-L-aspartate + ADP  (cytosol)
   Genes: WP_010023617.1 or WP_028975725.1 or WP_028976833.1

2. Aspartate-semialdehyde dehydrogenase, EC 1.2.1.11
   L-Aspartate 4-semialdehyde + NADP+ + Phosphate <=> 4-Phospho-L-aspartate + H+ + NADPH  (cytosol)
   Genes: WP_028975724.1

3. L-allo-threonine dehydrogenase, EC 1.1.1.381
   L-Allo-threonine + NADP+ <=> L-2-Amino-3-oxobutanoate + H+ + NADPH  (cytosol)
   Genes: WP_028976259.1 or WP_028977585.1

4. Homoserine dehydrogenase (NADPH), EC 1.1.1.3
   L-Homoserine + NADP+ <=> L-Aspartate 4-semialdehyde + H+ + NADPH  (cytosol)
   Genes: WP_028976006.1

5. Dihydrodipicolinate synthase
   L-Aspartate 4-semialdehyde + Pyruvate => 2,3-Dihydrodipicolinate + H+ + 2 H2O  (cytosol)
   Genes: WP_028975726.1

6. Dihydrodipicolinate reductase (NADPH), EC 1.3.1.26
   2,3-Dihydrodipicolinate + H+ + NADPH => NADP+ + 2,3,4,5-Tetrahydrodipicolinate  (cytosol)
   Genes: WP_028975586.1

7. Tetrahydrodipicolinate succinylase, EC 2.3.1.117
   H2O + Succinyl-CoA + 2,3,4,5-Tetrahydrodipicolinate => CoA + N-Succinyl-2-L-amino-6-oxoheptanedioate  (cytosol)

8. Succinyldiaminopimelate transaminase, EC 2.6.1.17
   2-Oxoglutarate + N-Succinyl-LL-2,6-diaminoheptanedioate <=> L-Glutamate + N-Succinyl-2-L-amino-6-oxoheptanedioate  (cytosol)

9. Homoserine kinase, EC 2.7.1.39
   ATP + L-Homoserine => ADP + H+ + O-Phospho-L-homoserine  (cytosol)
   Genes: WP_028976004.1

10. Threonine synthase, EC 4.2.3.1
   H2O + O-Phospho-L-homoserine => Phosphate + L-Threonine  (cytosol)
   Genes: WP_028976005.1

11. Succinyl-diaminopimelate desuccinylase, EC 3.5.1.18
   H2O + N-Succinyl-LL-2,6-diaminoheptanedioate => LL-2,6-Diaminoheptanedioate + Succinate  (cytosol)
   Genes: WP_028976256.1 or WP_028977068.1 or WP_037563037.1

12. Diaminopimelate epimerase, EC 5.1.1.7
   LL-2,6-Diaminoheptanedioate <=> Meso-2,6-Diaminoheptanedioate  (cytosol)
   Genes: WP_028976043.1

13. Diaminopimelate decarboxylase, EC 4.1.1.20
   Meso-2,6-Diaminoheptanedioate + H+ => CO2 + L-Lysine  (cytosol)
   Genes: WP_037563029.1

14. Lysine decarboxylase, EC 4.1.1.18
   H+ + L-Lysine => 1,5-Diaminopentane + CO2  (cytosol)
   Genes: WP_028977048.1 or WP_028977073.1

Subsystem: Threonine and Lysine Metabolism